tramadol pharmacokinetics pathway
Rattus rattus, Rat Genome Database Pathway Ontology annotations

The pathway of processing - absorption, distribution, metabolism or elimination - of tramadol, an analgesic used in the treatment of pain. Genetic variations can result in changes in the availability of the drug.

Identifier: PW:0001099
Parent terms: is a tramadol drug pathway
Evidence codes: ISO sequence orthology

Genes annotated directly (1):
- Abcc2 (ATP binding cassette subfamily C member 2): ISO from SMPDB
